Pathway: Lysine degradation - Salinibacterium sp. dk2585
KEGG pathway sald00310
Organism: Salinibacterium sp. dk2585 (Prokaryotes > Bacteria > Actinomycetota > Salinibacterium)
Derived from the reference map by orthology, which does not show that the pathway is active here.
Class: Metabolism > Amino acid metabolism

[Reactions]
- 5-Oxopentanoate <=> Glutarate. 5-Oxopentanoate + NAD+ + H2O <=> Glutarate + NADH + H+ (R02401, EC 1.2.1.20). Catalysed by succinate-semialdehyde dehydrogenase / glutarate-semialdehyde dehydrogenase: FVA74_10080, FVA74_11465.
- Glutaryl-CoA => Crotonoyl-CoA. Glutaryl-CoA + Electron-transferring flavoprotein <=> Crotonoyl-CoA + Reduced electron-transferring flavoprotein + CO2 (R02488, EC 1.3.8.6). Catalysed by glutaryl-CoA dehydrogenase: FVA74_12670.
- Acetoacetyl-CoA => Acetyl-CoA. 2 Acetyl-CoA <=> CoA + Acetoacetyl-CoA (R00238, EC 2.3.1.9). Catalysed by acetyl-CoA C-acetyltransferase: FVA74_12360, FVA74_03605.
- Enzyme N6-(dihydrolipoyl)lysine => Enzyme N6-(lipoyl)lysine. Enzyme N6-(dihydrolipoyl)lysine + NAD+ <=> Enzyme N6-(lipoyl)lysine + NADH + H+ (R07618, EC 1.8.1.4). Catalysed by dihydrolipoyl dehydrogenase: lpdA (FVA74_06875).
- 4-Trimethylammoniobutanal => 4-Trimethylammoniobutanoate. 4-Trimethylammoniobutanal + NAD+ + H2O <=> 4-Trimethylammoniobutanoate + NADH + H+ (R03283, EC 1.2.1.3). Catalysed by aldehyde dehydrogenase (NAD+): FVA74_01470, FVA74_10615, FVA74_09015.
